# Sulfur metabolism - Salinigranum rubrum
KEGG pathway srub00920
Organism: Salinigranum rubrum (Prokaryotes > Archaea > Methanobacteriota > Salinigranum)
The steps and any description are KEGG's general ones. This genome's genes are matched to them by orthology.
Class: Metabolism > Energy metabolism

[Reactions]
- 3'-Phosphoadenylyl sulfate => Sulfite. Thioredoxin + 3'-Phosphoadenylyl sulfate <=> Thioredoxin disulfide + Sulfite + Adenosine 3',5'-bisphosphate (R02021, EC 1.8.4.8). Catalysed by phosphoadenosine phosphosulfate reductase: C2R22_06955, C2R22_06960.
- O-Acetyl-L-serine + Hydrogen sulfide => L-Cysteine. O-Acetyl-L-serine + Hydrogen sulfide <=> L-Cysteine + Acetate (R00897, EC 2.5.1.47). Catalysed by cysteine synthase: C2R22_10245.
- Thiosulfate => Tetrathionate. 2 Thiosulfate + Decylubiquinone <=> Tetrathionate + Decylubiquinol (R07177, EC 1.8.5.2). Catalysed by thiosulfate dehydrogenase (quinone) large subunit: C2R22_04615, C2R22_23455, C2R22_18230, C2R22_22835, C2R22_19825.
- Hydrogen sulfide => Polysulfide. n Hydrogen sulfide + n Quinone <=> Polysulfide + n Hydroquinone (R10152, EC 1.8.5.4). Catalysed by sulfide:quinone oxidoreductase: C2R22_19885.
- Methanethiol => Hydrogen sulfide. Methanethiol + Oxygen + H2O <=> Hydrogen sulfide + Formaldehyde + Hydrogen peroxide (R01851, EC 1.8.3.4). Catalysed by methanethiol oxidase: C2R22_12360.
- Thiosulfate => Sulfite. Thiosulfate + Cyanide ion <=> Sulfite + Thiocyanate (R01931, EC 2.8.1.1). Catalysed by thiosulfate/3-mercaptopyruvate sulfurtransferase: C2R22_20940, C2R22_20945.

[Other genes on the map]
- C2R22_13860: nitrate ABC transporter substrate-binding protein [K15553]
- C2R22_09775: nitrate ABC transporter substrate-binding protein [K15553]
- C2R22_09770: nitrate ABC transporter permease [K15554]
- C2R22_13865: nitrate ABC transporter permease [K15554]

[Modules complete in this genome]
- Sulfur reduction, sulfur => sulfide (M00986)
